Inflorescence development

Organism: Setaria italica
Source: Plant Reactome R-SIT-8934088; GO: inflorescence development (GO:0010229)

Inferred computationally, by protein orthology, from the curated rice pathway; names of forms and residue numbers follow that pathway's proteins.

Parent pathway: Reproductive structure development
Contains the pathways:
- Long day regulated expression of florigens
- Short day regulated expression of florigens
- Transition from vegetative to reproductive shoot apical meristem

Members (sub-pathways included) (38): FUL1, FUL2, LOC101754102, LOC101754220, LOC101754263, LOC101754375, LOC101755928, LOC101758368, LOC101758458, LOC101760269, LOC101760336, LOC101761595, LOC101762543, LOC101765476, LOC101766656, LOC101767043, LOC101767579, LOC101768293, LOC101769428, LOC101769928, LOC101770060, LOC101770120, LOC101771165, LOC101771358, LOC101772000, LOC101774839, LOC101776196, LOC101777405, LOC101779057, LOC101780402, LOC101782952, LOC101783890, LOC101785600, LOC101785924, LOC101786916, SETIT_008120mg, SETIT_011920mg, SETIT_039184mg